1,4-dihydroxy-2-naphthoate biosynthesis in Reichenbachiella agariperforans

Class: Quinol/quinone metabolism. Proteins placed by automatic annotation (unreviewed entries).

Sub-pathway: 1,4-dihydroxy-2-naphthoate from chorismate
Step 2 of 7: 2-succinyl-5-enolpyruvyl-6-hydroxy-3-cyclohexene-1-carboxylic-acid synthase (EC 2.2.1.9). Genes: menD (SAMN04488028_101347, A0A1M6JWF0)
  isochorismate + 2-oxoglutarate + H(+) = 5-enolpyruvoyl-6-hydroxy-2-succinyl-cyclohex-3-ene-1-carboxylate + CO2 [RHEA:25593]
Step 6 of 7: 1,4-dihydroxy-2-naphthoyl-CoA synthase (EC 4.1.3.36). Genes: menB (SAMN04488028_101348, A0A1M6JWQ9)
  2-succinylbenzoyl-CoA + H(+) = 1,4-dihydroxy-2-naphthoyl-CoA + H2O [RHEA:26562]
